L-tryptophan degradation via kynurenine pathway in Caballeronia terrestris

Class: Amino-acid degradation. Proteins placed by automatic annotation (unreviewed entries).

Sub-pathway: L-kynurenine from L-tryptophan
Step 1 of 2: tryptophan 2,3-dioxygenase (EC 1.13.11.11). Genes: kynA (AWB67_04225, A0A158JSW5)
  L-tryptophan + O2 = N-formyl-L-kynurenine [RHEA:24536]
Step 2 of 2: arylformamidase (EC 3.5.1.9). Genes: kynB (AWB67_04223, A0A158JT49)
  N-formyl-L-kynurenine + H2O = L-kynurenine + formate + H(+) [RHEA:13009]
